Pathway: Pentose and glucuronate interconversions - Siniperca chuatsi (mandarin fish)
KEGG pathway schu00040
Organism: Siniperca chuatsi (mandarin fish) (Eukaryotes > Animals > Fishes > other Teleostei)
Derived from the reference map by orthology, which does not show that the pathway is active here.
Class: Metabolism > Carbohydrate metabolism

Glucuronate pathway (uronate pathway) (module M00014, complete in this genome)
1) UDP-glucose <=> UDP-glucuronate. UDP-glucose + H2O + 2 NAD+ <=> UDP-glucuronate + 2 NADH + 2 H+ (R00286, EC 1.1.1.22). Catalysed by UDPglucose 6-dehydrogenase: ugdh (122873863).
2) UDP-glucuronate <=> beta-D-Glucuronoside. UDP-glucuronate + ROH <=> UDP + beta-D-Glucuronoside (R01383, EC 2.4.1.17). Catalysed by glucuronosyltransferase: 122866103, 122874732, 122875844, 122886110, 122886609, ugt5d1 (122888689).
3) beta-D-Glucuronoside => D-Glucuronate. H2O + beta-D-Glucuronoside <=> D-Glucuronate + Alcohol (R01478, EC 3.2.1.31). Catalysed by beta-glucuronidase: gusb (122888439); klotho: kl (122888873).
4) D-Glucuronate <=> L-Gulonate. L-Gulonate + NADP+ <=> D-Glucuronate + NADPH + H+ (R01481, EC 1.1.1.2). Catalysed by alcohol dehydrogenase (NADP+): akr1a1a (122876442), akr1a1b (122877785).
5) L-Gulonate <=> 3-Dehydro-L-gulonate. L-Gulonate + NAD+ <=> 3-Dehydro-L-gulonate + NADH + H+ (R02640, EC 1.1.1.45). Catalysed by L-gulonate 3-dehydrogenase: cryl1 (122885354).
6) 3-Dehydro-L-gulonate <=> L-Xylulose. Reaction R01905. No gene is listed for this step.
7) L-Xylulose <=> Xylitol. Xylitol + NADP+ <=> L-Xylulose + NADPH + H+ (R01904, EC 1.1.1.10). Catalysed by L-xylulose reductase: dcxr (122867493).
8) Xylitol <=> D-Xylulose. Xylitol + NAD+ <=> D-Xylulose + NADH + H+ (R01896, EC 1.1.1.14). Catalysed by L-iditol 2-dehydrogenase: sord (122879812).
9) D-Xylulose <=> D-Xylulose 5-phosphate. ATP + D-Xylulose <=> ADP + D-Xylulose 5-phosphate (R01639, EC 2.7.1.17). Catalysed by xylulokinase: xylb (122866475).

Further reactions
  D-Glucose 1-phosphate => UDP-glucose. UTP + D-Glucose 1-phosphate <=> Diphosphate + UDP-glucose (R00289, EC 2.7.7.9). Catalysed by UTP--glucose-1-phosphate uridylyltransferase: 122873120, ugp2b (122884161).
  D-Glucuronate <=> D-Glucuronate 1-phosphate. ATP + D-Glucuronate <=> ADP + D-Glucuronate 1-phosphate (R01476, EC 2.7.1.43). Catalysed by glucuronokinase: 122878758.
  Xylitol <=> D-Xylose. Xylitol + NADP+ <=> D-Xylose + NADPH + H+ (R01431, EC 1.1.1.21). Catalysed by aldehyde reductase: 122871099.
  D-Xylose => D-Xylonolactone. D-Xylose + NADP+ <=> D-Xylonolactone + NADPH + H+ (R01430, EC 1.1.1.179). Catalysed by dihydrodiol dehydrogenase / D-xylose 1-dehydrogenase (NADP): dhdh.2 (122879917).
  D-Ribulose 5-phosphate <=> D-Xylulose 5-phosphate (R01529, EC 5.1.3.1). Catalysed by ribulose-phosphate 3-epimerase: rpe (122885831).
  D-Ribulose <=> D-Ribulose 5-phosphate. ATP + D-Ribulose <=> ADP + D-Ribulose 5-phosphate (R01526, EC 2.7.1.47). Catalysed by D-ribulokinase: fggy (122887565).
  L-Arabitol <=> L-Arabinose. L-Arabitol + NAD+ <=> L-Arabinose + NADH + H+ (R01758, EC 1.1.1.21). Catalysed by aldehyde reductase: 122871099.
  L-Arabitol <=> L-Arabinose. L-Arabitol + NADP+ <=> L-Arabinose + NADPH + H+ (R01759, EC 1.1.1.21). Catalysed by aldehyde reductase: 122871099.
  D-Ribitol 5-phosphate <=> CDP-ribitol. CTP + D-Ribitol 5-phosphate <=> Diphosphate + CDP-ribitol (R02921, EC 2.7.7.40). Catalysed by D-ribitol-5-phosphate cytidylyltransferase: crppa (122882319).

Modules complete in this genome
  Glucuronate pathway (uronate pathway) (M00014)
